Iron-sulfur cluster biosynthesis in Stutzerimonas zhaodongensis

Class: Cofactor biosynthesis. Proteins placed by automatic annotation (unreviewed entries).

Member: cysteine desulfurase (EC 2.8.1.7). Genes: iscS (EA797_07475, A0A3M2I022)
  (sulfur carrier)-H + L-cysteine = (sulfur carrier)-SH + L-alanine [RHEA:43892]
